EMBL GEMs Azospirillum thiophilum BV S: Valine, leucine, and isoleucine metabolism
Organism: Azospirillum thiophilum BV S
20 reactions and 24 genes.
The model file names no subsystems; reactions are grouped by the subsystem or pathway that their identifiers have in BiGG, VMH, KEGG or MetaCyc, so a group may be only a fragment of its pathway.

1. 3-hydroxyisobutyryl-CoA hydrolase (3HBCOAHL), EC 3.1.2.4
   H2O + (S)-3-Hydroxyisobutyryl-CoA → Coenzyme A + H+ + 3-Hydroxy-2-methylpropanoate  (cytosol)

2. 3-hydroxyisobutyrate dehydrogenase (HIBDkt), EC 1.1.1.35
   Nicotinamide adenine dinucleotide + 3-Hydroxy-2-methylpropanoate → H+ + Nicotinamide adenine dinucleotide - reduced + (S)-Methylmalonate semialdehyde  (cytosol)
   Genes: WP_045583759.1

3. Acyl CoA dehydrogenase  isobutyryl CoA (ACOADH2), EC 1.3.99.2
   O2 + 2 Isobutyryl-CoA → 2 H2O + 2 2-Methylprop-2-enoyl-CoA  (cytosol)
   Genes: WP_045583760.1 or WP_082109294.1

4. Dihydroxy-acid dehydratase (2,3-dihydroxy-3-methylbutanoate) (DHAD1), EC 4.2.1.9
   (R)-2,3-Dihydroxy-3-methylbutanoate → 3-Methyl-2-oxobutanoate + H2O  (cytosol)
   Genes: WP_045581493.1 or WP_045583694.1 or WP_045584799.1

5. 2-isopropylmalate synthase (IPPS), EC 2.3.3.13
   3-Methyl-2-oxobutanoate + Acetyl-CoA + H2O → 3-Carboxy-3-hydroxy-4-methylpentanoate + Coenzyme A + H+  (cytosol)
   Genes: WP_045580957.1 or WP_082108827.1

6. 2-isopropylmalate hydratase (IPPMIb), EC 4.2.1.33
   2-Isopropylmaleate + H2O ⇌ 3-Carboxy-3-hydroxy-4-methylpentanoate  (cytosol)
   Genes: WP_045580941.1 or (WP_045580941.1 and WP_045581976.1) or (WP_045582784.1 and WP_045582927.1) or (WP_045585623.1 and WP_045585945.1)

7. Valine transaminase (VALTA), EC 2.6.1.6
   2-Oxoglutarate + L-Valine ⇌ 3-Methyl-2-oxobutanoate + L-Glutamate  (cytosol)
   Genes: WP_045581226.1 or WP_045586107.1

8. Valine-pyruvate aminotransferase (VPAMTr), EC 2.6.1.66
   3-Methyl-2-oxobutanoate + L-Alanine → Pyruvate + L-Valine  (cytosol)
   Genes: WP_082108840.1

9. 2-aceto-2-hydroxybutanoate synthase (ACHBS), EC 2.2.1.6
   2-Oxobutanoate + H+ + Pyruvate → (S)-2-Aceto-2-hydroxybutanoate + CO2  (cytosol)
   Genes: WP_045580771.1 and WP_045580772.1

10. Ketol-acid reductoisomerase (2-Acetolactate) (KARA2), EC 1.1.1.86
   (S)-2-Aceto-2-hydroxybutanoate + H+ + Nicotinamide adenine dinucleotide phosphate - reduced ⇌ (R)-2,3-Dihydroxy-3-methylpentanoate + Nicotinamide adenine dinucleotide phosphate  (cytosol)
   Genes: WP_045580770.1

11. Dihydroxy-acid dehydratase (2,3-dihydroxy-3-methylpentanoate) (DHAD2), EC 4.2.1.9
   (R)-2,3-Dihydroxy-3-methylpentanoate → (S)-3-Methyl-2-oxopentanoate + H2O  (cytosol)
   Genes: WP_045581493.1 or WP_045583694.1 or WP_045584799.1

12. Isoleucine transaminase (ILETA), EC 2.6.1.42
   2-Oxoglutarate + L-Isoleucine ⇌ (S)-3-Methyl-2-oxopentanoate + L-Glutamate  (cytosol)
   Genes: WP_045581226.1 or WP_045586107.1

13. Leucine transaminase (LEUTA), EC 2.6.1.67
   2-Oxoglutarate + L-Leucine ⇌ 4-Methyl-2-oxopentanoate + L-Glutamate  (cytosol)
   Genes: WP_045586107.1

14. Leucine transaminase (irreversible) (LEUTAi), EC 2.6.1.67
   4-Methyl-2-oxopentanoate + L-Glutamate → 2-Oxoglutarate + L-Leucine  (cytosol)
   Genes: WP_045581226.1

15. Acetolactate synthase (ACLS), EC 2.2.1.6
   H+ + 2 Pyruvate → (S)-2-Acetolactate + CO2  (cytosol)
   Genes: WP_045580771.1 and WP_045580772.1

16. Ketol-acid reductoisomerase (2,3-dihydroxy-3-methylbutanoate) (KARA1), EC 1.1.1.86
   (R)-2,3-Dihydroxy-3-methylbutanoate + Nicotinamide adenine dinucleotide phosphate ⇌ (S)-2-Acetolactate + H+ + Nicotinamide adenine dinucleotide phosphate - reduced  (cytosol)
   Genes: WP_045580770.1

17. 3-isopropylmalate dehydrogenase (IPMD), EC 1.1.1.85
   3-Carboxy-2-hydroxy-4-methylpentanoate + Nicotinamide adenine dinucleotide → 3-Carboxy-4-methyl-2-oxopentanoate + H+ + Nicotinamide adenine dinucleotide - reduced  (cytosol)
   Genes: WP_045581977.1

18. 2-Oxo-4-methyl-3-carboxypentanoate decarboxylation (OMCDC), EC 1.1.1.85
   3-Carboxy-4-methyl-2-oxopentanoate + H+ → 4-Methyl-2-oxopentanoate + CO2  (cytosol)
   Genes: none (spontaneous)

19. 3-isopropylmalate dehydratase (IPPMIa), EC 4.2.1.33
   3-Carboxy-2-hydroxy-4-methylpentanoate ⇌ 2-Isopropylmaleate + H2O  (cytosol)
   Genes: WP_045580941.1 or (WP_045580941.1 and WP_045581976.1) or (WP_045582784.1 and WP_045582927.1) or (WP_045585623.1 and WP_045585945.1)

20. L-threonine deaminase (THRD_L), EC 4.3.1.19
   L-Threonine → 2-Oxobutanoate + Ammonium  (cytosol)
   Genes: WP_045582200.1 or WP_045583046.1 or WP_045583789.1